EMBL GEMs Herbaspirillum seropedicae Z67: Glycolysis / Gluconeogenesis
Organism: Herbaspirillum seropedicae Z67
22 reactions and 25 genes.
The model file names no subsystems; reactions are grouped by the subsystem or pathway that their identifiers have in BiGG, VMH, KEGG or MetaCyc, so a group may be only a fragment of its pathway.

reaction | equation | compartment | EC | gene rule | PMID
Alcohol dehydrogenase (ethanol, NADP) | Ethanol + Nicotinamide adenine dinucleotide phosphate <=> Acetaldehyde + H+ + Nicotinamide adenine dinucleotide phosphate - reduced | cytosol | 1.1.1.1, 1.1.1.184, 1.1.1.2 | ACP92_RS02795 [WP_013232595_1] or ACP92_RS22385 [WP_013236408_1] | -
Enolase | D-Glycerate 2-phosphate <=> H2O + Phosphoenolpyruvate | cytosol | 4.2.1.11 | eno [WP_013234743_1] | -
Pyruvate kinase | ADP + H+ + Phosphoenolpyruvate => ATP + Pyruvate | cytosol | 2.7.1.40 | pyk [WP_013232708_1] or fabF [WP_013233925_1] | -
Pyruvate dehydrogenase | Coenzyme A + Nicotinamide adenine dinucleotide + Pyruvate => Acetyl-CoA + CO2 + Nicotinamide adenine dinucleotide - reduced | cytosol | 2.3.1.12 | (aceE [WP_013233472_1] and aceF [WP_013233473_1] and lpdA [WP_013233474_1]) or (aceE [WP_013233472_1] and aceF [WP_013233473_1] and lpdA [WP_013234927_1]) or (aceF [WP_013233473_1] and lpdA [WP_013233474_1] and mdeB [WP_013235909_1]) | -
Pyruvate-ferredoxin oxidoreductase | Coenzyme A + Pyruvate + 2 Oxidized ferredoxin => Acetyl-CoA + CO2 + H+ + 2 Reduced ferredoxin | cytosol | 1.2.7.1, 1.2.7.11 | - | -
Phosphoenolpyruvate synthase | ATP + H2O + Pyruvate => AMP + 2 H+ + Phosphoenolpyruvate + Phosphate | cytosol | 2.7.9.2 | WP_082147455.1 | -
Fructose-bisphosphate aldolase | D-Fructose 1,6-bisphosphate <=> Dihydroxyacetone phosphate + Glyceraldehyde 3-phosphate | cytosol | 4.1.2.13 | fba [WP_013232709_1] | -
Triose-phosphate isomerase | Dihydroxyacetone phosphate <=> Glyceraldehyde 3-phosphate | cytosol | 5.3.1.1 | tpiA [WP_013233774_1] | -
Fructose 6-phosphate aldolase | D-Fructose 6-phosphate <=> Dihydroxyacetone + Glyceraldehyde 3-phosphate | cytosol | 4.1.2 | - | -
Glyceraldehyde-3-phosphate dehydrogenase | Glyceraldehyde 3-phosphate + Nicotinamide adenine dinucleotide + Phosphate <=> 3-Phospho-D-glyceroyl phosphate + H+ + Nicotinamide adenine dinucleotide - reduced | cytosol | 1.2.1.59 | gap [WP_013233436_1] | -
Phosphoglycerate kinase | 3-Phospho-D-glycerate + ATP <=> 3-Phospho-D-glyceroyl phosphate + ADP | cytosol | 2.7.2.3 | ACP92_RS03345 [WP_013232707_1] | -
Fructose-bisphosphatase | D-Fructose 1,6-bisphosphate + H2O => D-Fructose 6-phosphate + Phosphate | cytosol | 3.1.3.11 | ACP92_RS17665 [WP_013235492_1] | -
Glucose 6 phosphate isomerase | Beta D glucose 6 phosphate <=> D-Fructose 6-phosphate | cytosol | 5.3.1.9 | pgi [WP_013233127_1] | -
Glucose-6-phosphate isomerase | D-Glucose 6-phosphate <=> D-Fructose 6-phosphate | cytosol | 5.3.1.9 | pgi [WP_013233127_1] or pgi [WP_013234475_1] | -
Hexokinase (D-glucose:ATP) | ATP + D-Glucose => ADP + D-Glucose 6-phosphate + H+ | cytosol | 2.7.1.2 | ACP92_RS17820 [WP_048348611_1] | -
PEPCK re | GTP + Oxaloacetate => CO2 + GDP + Phosphoenolpyruvate | cytosol | 4.1.1.32 | ACP92_RS21500 [WP_013236237_1] | -
Phosphoglycerate mutase | D-Glycerate 2-phosphate <=> 3-Phospho-D-glycerate | cytosol | 5.4.2.12 | gpmA [WP_013232212_1] or ACP92_RS02035 [WP_013232455_1] or ACP92_RS07305 [WP_013233479_1] | -
1,4-alpha-glucan branching enzyme (glycogen -> bglycogen) | Glycogen => Branching glycogen | cytosol | 2.4.1.18 | glgB [WP_013234481_1] | -
Glycogen debranching enzyme (bglycogen -> glycogen) | Branching glycogen => Glycogen | cytosol | 2.4.1.18 | glgX [WP_013234480_1] | -
Glycogen phosphorylase | Glycogen + Phosphate => D-Glucose 1-phosphate | cytosol | - | - | -
Glucose-1-phosphate adenylyltransferase | ATP + D-Glucose 1-phosphate + H+ => ADPglucose + Diphosphate | cytosol | 2.7.7.27 | galU [WP_041311770_1] | -
Glycogen synthase (ADPGlc) | ADPglucose => ADP + Glycogen + H+ | cytosol | 2.4.1.21 | glgA [WP_013234482_1] | -